Folate Metabolism in Actinomadura hibisca NBRC 15177
Subsystem of EMBL GEMs Actinomadura hibisca NBRC 15177, a genome-scale metabolic model of Actinomadura hibisca NBRC 15177. It holds 11 reactions and 12 genes.
The model file names no subsystems; reactions are grouped by the subsystem or pathway that their identifiers have in BiGG, VMH, KEGG or MetaCyc, so a group may be only a fragment of its pathway.

1. Glycolaldehyde dehydrogenase, EC 1.2.1.21
   Glycolaldehyde + H2O + NAD+ -> Glycolate + 2 H+ + NADH  (cytosol)
   Genes: WP_067480577.1 or WP_067483119.1 or WP_067491865.1

2. 2-amino-4-hydroxy-6-hydroxymethyldihydropteridine diphosphokinase
   ATP + 2 Amino 4 hydroxy 6 hydroxymethyl 7 8 dihydropteridine -> AMP + H+ + 2 Amino 4 hydroxy 6 hydroxymethyl 7 8 dihydropteridine diphosphate  (cytosol)
   Genes: WP_083983048.1

3. Dihydropteroate synthase, EC 2.5.1.15
   4-Aminobenzoate + 2 Amino 4 hydroxy 6 hydroxymethyl 7 8 dihydropteridine diphosphate -> Dihydropteroate + Diphosphate  (cytosol)
   Genes: WP_067481162.1 or WP_083982072.1 or WP_083983048.1

4. Methylenetetrahydrofolate dehydrogenase (NADP), EC 1.5.1.5
   5,10-Methylenetetrahydrofolate + NADP+ <-> 5,10-Methenyltetrahydrofolate + NADPH  (cytosol)
   Genes: WP_067489392.1

5. Methenyltetrahydrofolate cyclohydrolase, EC 3.5.4.9
   H2O + 5,10-Methenyltetrahydrofolate <-> 10-Formyltetrahydrofolate + H+  (cytosol)
   Genes: WP_067489392.1

6. Formyltetrahydrofolate deformylase, EC 3.5.1.10
   10-Formyltetrahydrofolate + H2O -> Formate + H+ + 5,6,7,8-Tetrahydrofolate  (cytosol)
   Genes: WP_083983370.1

7. Tetrahydrofolate aminomethyltransferase, EC 2.1.2.10
   H2O + 5,10-Methenyltetrahydrofolate -> 5-Formyltetrahydrofolate + H+  (cytosol)
   Genes: WP_067485818.1

8. Aminomethyltransferase, EC 2.1.2.10
   5-Formyltetrahydrofolate + H+ -> H2O + 5,10-Methenyltetrahydrofolate  (cytosol)
   Genes: WP_067488107.1

9. Methylenetetrahydrofolate dehydrogenase  NAD, EC 1.5.1.15
   5,10-Methylenetetrahydrofolate + NAD+ -> 5,10-Methenyltetrahydrofolate + NADH  (cytosol)
   Genes: WP_067483958.1 or WP_067489392.1

10. 5,10-methylenetetrahydrofolate reductase (NADH), EC 1.5.1.20
   2 H+ + 5,10-Methylenetetrahydrofolate + NADH -> 5-Methyltetrahydrofolate + NAD+  (cytosol)
   Genes: WP_067478234.1

11. 5 10 methylenetetrahydrofolatereductase  NADPH, EC 1.5.1.20
   2 H+ + 5,10-Methylenetetrahydrofolate + NADPH -> 5-Methyltetrahydrofolate + NADP+  (cytosol)
   Genes: WP_067478234.1